A KEGG organism pathway
Organism: Sinorhizobium medicae (Prokaryotes > Bacteria > Alphaproteobacteria > Sinorhizobium)
The steps and any description are KEGG's general ones. This genome's genes are matched to them by orthology.

[Reaction sequence 1]
Step 1: Acetyl-CoA <=> Acetyl phosphate. Acetyl-CoA + Orthophosphate <=> CoA + Acetyl phosphate (R00230, EC 2.3.1.8). Catalysed by phosphate acetyltransferase: Smed_4869, Smed_4674.
Step 2: Acetyl phosphate <=> Acetate. ATP + Acetate <=> ADP + Acetyl phosphate (R00315, EC 2.7.2.1). Catalysed by acetate kinase: Smed_4675.

[Further reactions]
  Sulfoacetaldehyde => Acetyl phosphate + Sulfite. Sulfoacetaldehyde + Orthophosphate <=> Acetyl phosphate + Sulfite (R05651, EC 2.3.3.15). Catalysed by sulfoacetaldehyde acetyltransferase: Smed_4867.
  L-Glutamate => 2-Oxoglutarate. L-Glutamate + NAD+ + H2O <=> 2-Oxoglutarate + Ammonia + NADH + H+ (R00243, EC 1.4.1.2). Catalysed by glutamate dehydrogenase: Smed_3187.
  Taurine => Sulfoacetaldehyde. Taurine + H2O + 2 Ferricytochrome c <=> Sulfoacetaldehyde + Ammonia + 2 Ferrocytochrome c + 2 H+ (R01685, EC 1.4.2.-). Catalysed by taurine dehydrogenase small subunit: Smed_4862; taurine dehydrogenase large subunit: Smed_4863.
  Taurine => 5-L-Glutamyl-taurine. (5-L-Glutamyl)-peptide + Taurine <=> Peptide + 5-L-Glutamyl-taurine (R01687, EC 2.3.2.2). Catalysed by gamma-glutamyltranspeptidase / glutathione hydrolase: Smed_4199.
  L-Alanine <=> Pyruvate. L-Alanine + NAD+ + H2O <=> Pyruvate + Ammonia + NADH + H+ (R00396, EC 1.4.1.1). Catalysed by alanine dehydrogenase: Smed_1368.

Name of this pathway: Taurine and hypotaurine metabolism - Sinorhizobium medicae
KEGG pathway smd00430
Class: Metabolism > Metabolism of other amino acids

[Modules complete in this genome]
  Phosphate acetyltransferase-acetate kinase pathway, acetyl-CoA => acetate (M00579)
